One subsystem of EMBL GEMs Corynebacterium mustelae DSM 45274, a genome-scale metabolic model of Corynebacterium mustelae DSM 45274: 3 reactions and 4 genes.
The model file names no subsystems; reactions are grouped by the subsystem or pathway that their identifiers have in BiGG, VMH, KEGG or MetaCyc, so a group may be only a fragment of its pathway.

reaction | equation | compartment | EC | gene rule | PMID
L-alanine dehydrogenase | L-Alanine + H2O + NAD+ -> H+ + NADH + Ammonium + Pyruvate | cytosol | 1.4.1.1 | WP_047261883.1 | -
PUTA3 | L-Glutamate 5-semialdehyde + H2O + NAD+ -> L-Glutamate + 2 H+ + NADH | cytosol | 1.2.1.88 | WP_047263069.1 | -
Ornithine transacetylase | N2-Acetyl-L-ornithine + L-Glutamate <-> N-Acetyl-L-glutamate + Ornithine | cytosol | 2.3.1.35 | WP_047261984.1 or WP_083987400.1 | -

Genes: WP_047261883.1, WP_047261984.1, WP_083987400.1, WP_047263069.1

Subsystem: Amino Acid Metabolism